# Fructose and mannose metabolism - Nitrospira japonica
KEGG pathway nja00051
Organism: Nitrospira japonica (Prokaryotes > Bacteria > Nitrospirota > Nitrospira)
Projected from a reference pathway through KEGG orthologs, so not all of it need apply to this organism.
Class: Metabolism > Carbohydrate metabolism

## GDP-Man biosynthesis, Fru-6P => GDP-Man (module M01000, complete in this genome)
1. D-Fructose 6-phosphate <=> D-Mannose 6-phosphate. D-Mannose 6-phosphate <=> D-Fructose 6-phosphate (R00772, EC 5.3.1.8). Catalysed by mannose-1-phosphate guanylyltransferase / mannose-6-phosphate isomerase: cpsB (NSJP_4121).
2. D-Mannose 6-phosphate <=> D-Mannose 1-phosphate (R01818, EC 5.4.2.8). Catalysed by phosphomannomutase / phosphoglucomutase: algC (NSJP_4120).
3. D-Mannose 1-phosphate => GDP-mannose. GTP + D-Mannose 1-phosphate <=> Diphosphate + GDP-mannose (R00885, EC 2.7.7.13). Catalysed by mannose-1-phosphate guanylyltransferase: NSJP_0212; mannose-1-phosphate guanylyltransferase / mannose-6-phosphate isomerase: cpsB.

## GDP-L-Fuc biosynthesis, GDP-Man => GDP-L-Fuc (module M01016, complete in this genome)
1. GDP-mannose => GDP-4-dehydro-6-deoxy-D-mannose. GDP-mannose <=> GDP-4-dehydro-6-deoxy-D-mannose + H2O (R00888, EC 4.2.1.47). Catalysed by GDPmannose 4,6-dehydratase: gmd (NSJP_3459).
2. GDP-4-dehydro-6-deoxy-D-mannose => GDP-L-fucose. GDP-L-fucose + NADP+ <=> GDP-4-dehydro-6-deoxy-D-mannose + NADPH + H+ (R05692, EC 1.1.1.271). Catalysed by GDP-L-fucose synthase: fcl (NSJP_3458).

## Further reactions
  D-Fructose 6-phosphate => D-Fructose 1,6-bisphosphate. ATP + D-Fructose 6-phosphate <=> ADP + D-Fructose 1,6-bisphosphate (R00756, EC 2.7.1.11). Catalysed by 6-phosphofructokinase 1: NSJP_0907; ATP-dependent phosphofructokinase / diphosphate-dependent phosphofructokinase: pfkA (NSJP_2864).
  D-Fructose 1,6-bisphosphate => D-Fructose 6-phosphate. D-Fructose 1,6-bisphosphate + H2O <=> D-Fructose 6-phosphate + Orthophosphate (R00762, EC 3.1.3.11). Catalysed by fructose-1,6-bisphosphatase I: fbp (NSJP_4118).
  D-Fructose 6-phosphate <=> D-Fructose 1,6-bisphosphate. Diphosphate + D-Fructose 6-phosphate <=> Orthophosphate + D-Fructose 1,6-bisphosphate (R00764, EC 2.7.1.90). Catalysed by ATP-dependent phosphofructokinase / diphosphate-dependent phosphofructokinase: pfkA.
  D-Fructose 1,6-bisphosphate <=> D-Glyceraldehyde 3-phosphate. D-Fructose 1,6-bisphosphate <=> Glycerone phosphate + D-Glyceraldehyde 3-phosphate (R01068, EC 4.1.2.13). Catalysed by fructose-bisphosphate aldolase, class I: fbaB (NSJP_4117).
  D-Glyceraldehyde 3-phosphate <=> Glycerone phosphate (R01015, EC 5.3.1.1). Catalysed by triosephosphate isomerase (TIM): tpiA (NSJP_2113).
  D-Fructose 1-phosphate <=> Glycerone phosphate + D-Glyceraldehyde (R02568, EC 4.1.2.13). Catalysed by fructose-bisphosphate aldolase, class I: fbaB.
  2-(alpha-D-Mannosyl)-3-phosphoglycerate => 2-O-(alpha-D-Mannosyl)-D-glycerate. 2-(alpha-D-Mannosyl)-3-phosphoglycerate + H2O <=> 2-O-(alpha-D-Mannosyl)-D-glycerate + Orthophosphate (R05790, EC 3.1.3.70). Catalysed by mannosyl-3-phosphoglycerate phosphatase: gpgP (NSJP_3839).

## Modules complete in this genome
  GDP-L-Fuc biosynthesis, GDP-Man => GDP-L-Fuc (M01016)
  GDP-Man biosynthesis, Fru-6P => GDP-Man (M01000)
